L484_019233 targets
Morus notabilis, PlantRegMap

Method: promoter motif matches that lie in conserved elements or pass the FunTFBS conservation filter

Targets with a functional binding site (FunTFBS) (18):
L484_019129, L484_022551, L484_024373, L484_015425, L484_003669, L484_025760, L484_001663, L484_026834, L484_019509, hypothetical, L484_025847, L484_027275, L484_003261, L484_009984, L484_024371, L484_026016, L484_017264, L484_025833

Targets with a motif in a conserved element (211):
F-box/kelch-repeat, L484_000760, L484_000858, L484_000999, L484_001046, L484_001088, L484_001099, L484_001377, L484_001432, L484_001485, L484_001702, L484_001821, L484_001984, L484_002157, L484_002330, L484_002567, L484_002613, L484_002707, L484_002910, L484_003754, L484_003966, L484_003969, L484_004182, L484_004377, L484_004581,
L484_004617, L484_004933, L484_005115, L484_005394, L484_005688, L484_005774, L484_005949, L484_006067, L484_006222, L484_006674, L484_006917, L484_006928, L484_007151, L484_007173, L484_007218, L484_007219, L484_007222, L484_007252, L484_007345, L484_007349, L484_007351, L484_007382, L484_007454, L484_007706, L484_007708,
L484_007720, L484_007732, L484_007767, L484_008005, L484_008011, L484_008030, L484_008033, L484_008346, L484_008370, L484_008407, L484_008411, L484_008564, L484_008626, L484_008697, L484_008875, L484_009028, L484_009086, L484_009167, L484_009325, L484_009545, L484_009633, L484_009637, L484_009689, L484_009703, L484_009725,
L484_009749, L484_009759, L484_009881, L484_009960, L484_010112, L484_010286, L484_010536, L484_010623, L484_010669, L484_010675, L484_010971, L484_011060, L484_011083, L484_011090, L484_011274, L484_011417, L484_011688, L484_011821, L484_011976, L484_012090, L484_012424, L484_012460, L484_012524, L484_012663, L484_012823,
L484_012834, L484_012842, L484_012995, L484_013052, L484_013058, L484_013110, L484_013220, L484_013358, L484_013461, L484_013497, L484_013515, L484_013646, L484_013683, L484_013844, L484_013905, L484_014057, L484_014202, L484_014224, L484_014401, L484_014490, L484_014499, L484_014563, L484_014588, L484_014661, L484_015019,
L484_015022, L484_015036, L484_015110, L484_015113, L484_015222, L484_015277, L484_015325, L484_015349, L484_015361, L484_015515, L484_016326, L484_016377, L484_016616, L484_016618, L484_017374, L484_017748, L484_017806, L484_018019, L484_018358, L484_018377, L484_018647, L484_018880, L484_018888, L484_018976, L484_019056,
L484_019066, L484_019148, L484_019165, L484_019431, L484_019432, L484_019441, L484_019462, L484_019482, L484_019552, L484_020018, L484_020049, L484_020248, L484_020303, L484_020744, L484_020755, L484_020867, L484_020923, L484_020959, L484_021185, L484_021387, L484_021467, L484_021584, L484_021653, L484_021893, L484_022055,
L484_022173, L484_022212, L484_022263, L484_022469, L484_022745, L484_022952, L484_022968, L484_023436, L484_023516, L484_023556, L484_023603, L484_023630, L484_023922, L484_024218, L484_024366, L484_024370, L484_024394, L484_024406, L484_024471, L484_024582, L484_024593, L484_024784, L484_024878, L484_025085, L484_025272,
L484_025809, L484_026100, L484_026178, L484_026250, L484_026649, L484_026726, L484_027219, L484_027221, L484_027266, L484_027671, L484_027738
